5-phospho-alpha-D-ribose 1-diphosphate biosynthesis in Thermosipho atlanticus DSM 15807

Class: Metabolic intermediate biosynthesis. Proteins placed by automatic annotation (unreviewed entries).

Sub-pathway: 5-phospho-alpha-D-ribose 1-diphosphate from D-ribose 5-phosphate (route I)
Step 1 of 1: ribose-phosphate diphosphokinase (EC 2.7.6.1). Genes: prs (SAMN02745199_0709, A0A1M5RYU2)
  D-ribose 5-phosphate + ATP = 5-phospho-alpha-D-ribose 1-diphosphate + AMP + H(+) [RHEA:15609]
